MapMan bin: DNA damage response > DNA damage sensing and signalling > DNA damage checkpoint activation
Species: Trochodendron aralioides
Database: MapMan bin assignment (PLAZA 5.0)
Identifier: 14.1.3
Parent bin: DNA damage response > DNA damage sensing and signalling
Child terms with annotated genes: DNA damage response > DNA damage sensing and signalling > DNA damage checkpoint activation > ATR-ATRIP DNA damage sensor complex (2); DNA damage response > DNA damage sensing and signalling > DNA damage checkpoint activation > 9-1-1 DNA damage sensor complex (4); DNA damage response > DNA damage sensing and signalling > DNA damage checkpoint activation > 9-1-1 complex recruiting factor (RAD17) (1); DNA damage response > DNA damage sensing and signalling > DNA damage checkpoint activation > checkpoint activation factor (MEI1) (1)

DNA damage response > DNA damage sensing and signalling > DNA damage checkpoint activation > ATR-ATRIP DNA damage sensor complex (2):
TAR628G1453, TAR629G0094

DNA damage response > DNA damage sensing and signalling > DNA damage checkpoint activation > 9-1-1 DNA damage sensor complex (4):
- TAR362G0609
- TAR371G0436
- TAR629G1931
- TAR633G2454

DNA damage response > DNA damage sensing and signalling > DNA damage checkpoint activation > 9-1-1 complex recruiting factor (RAD17) (1):
TAR376G1060

DNA damage response > DNA damage sensing and signalling > DNA damage checkpoint activation > checkpoint activation factor (MEI1) (1):
TAR229G0002
